Pathway: Pentose and glucuronate interconversions - Gordonia bronchialis
KEGG pathway gbr00040
Organism: Gordonia bronchialis (Prokaryotes > Bacteria > Actinomycetota > Gordonia)
Derived from the reference map by orthology, which does not show that the pathway is active here.
Class: Metabolism > Carbohydrate metabolism

Reactions
UDP-glucose <=> UDP-glucuronate. UDP-glucose + H2O + 2 NAD+ <=> UDP-glucuronate + 2 NADH + 2 H+ (R00286, EC 1.1.1.22). Catalysed by UDPglucose 6-dehydrogenase: Gbro_4346.
D-Glucose 1-phosphate => UDP-glucose. UTP + D-Glucose 1-phosphate <=> Diphosphate + UDP-glucose (R00289, EC 2.7.7.9). Catalysed by UTP--glucose-1-phosphate uridylyltransferase: Gbro_1413.
D-Ribulose 5-phosphate <=> D-Xylulose 5-phosphate (R01529, EC 5.1.3.1). Catalysed by ribulose-phosphate 3-epimerase: Gbro_2352.
D-Ribulose 1-phosphate <=> Glycerone phosphate + Glycolaldehyde (R12696, EC 4.1.2.17). Catalysed by L-fuculose-phosphate aldolase: Gbro_3562.
